Organism: Tripterygium wilfordii
Source: MapMan bin assignment (PLAZA 5.0)

Genes assigned to this bin (3):
- TWI79G0565
- TWI75G1394
- TWI12G1235

MapMan bin: Amino acid metabolism > biosynthesis > aspartate family > aspartate-derived amino acids > methionine > S-methylmethionine cycle > homocysteine S-methyltransferase
Identifier: 4.1.2.2.6.3.1
Parent bin: Amino acid metabolism > biosynthesis > aspartate family > aspartate-derived amino acids > methionine > S-methylmethionine cycle
